Clusters of the STRING functional association network
Organism: Chondrus crispus

DNA/RNA polymerase superfamily: R7Q2U6_CHOCR, R7Q3Y6_CHOCR, R7Q4X3_CHOCR, R7Q597_CHOCR, R7Q5W9_CHOCR, R7Q743_CHOCR, R7Q9P3_CHOCR, R7QA96_CHOCR, R7QCC2_CHOCR, R7QCX0_CHOCR, R7QD32_CHOCR, R7QG96_CHOCR, R7QGU1_CHOCR, R7QHJ7_CHOCR, R7QIA9_CHOCR, R7QIW2_CHOCR, R7QJI2_CHOCR, R7QJR5_CHOCR, R7QKL6_CHOCR, R7QKU5_CHOCR, R7QL01_CHOCR, R7QL13_CHOCR, R7QL84_CHOCR, R7QLV4_CHOCR, R7QNI0_CHOCR, R7QPB9_CHOCR, R7QPD1_CHOCR, R7QQA4_CHOCR, R7QRD9_CHOCR, R7QRS9_CHOCR, R7QSB8_CHOCR, R7QU32_CHOCR, R7QU67_CHOCR, R7QUC1_CHOCR, S0F3N3_CHOCR
Reverse transcriptase/Diguanylate cyclase domain, and Chromo-like domain superfamily: R7Q2U6_CHOCR, R7Q4X3_CHOCR, R7Q597_CHOCR, R7Q5W9_CHOCR, R7QA96_CHOCR, R7QCC2_CHOCR, R7QCX0_CHOCR, R7QD32_CHOCR, R7QG96_CHOCR, R7QGU1_CHOCR, R7QHJ7_CHOCR, R7QIA9_CHOCR, R7QIW2_CHOCR, R7QJI2_CHOCR, R7QJR5_CHOCR, R7QKL6_CHOCR, R7QKU5_CHOCR, R7QL01_CHOCR, R7QL13_CHOCR, R7QL84_CHOCR, R7QLV4_CHOCR, R7QNI0_CHOCR, R7QPD1_CHOCR, R7QQA4_CHOCR, R7QRD9_CHOCR, R7QSB8_CHOCR, R7QU67_CHOCR, R7QUC1_CHOCR, S0F3N3_CHOCR
Reverse transcriptase/Diguanylate cyclase domain, and Chromo-like domain superfamily: R7Q2U6_CHOCR, R7Q4X3_CHOCR, R7Q597_CHOCR, R7Q5W9_CHOCR, R7QCC2_CHOCR, R7QD32_CHOCR, R7QG96_CHOCR, R7QGU1_CHOCR, R7QIA9_CHOCR, R7QJI2_CHOCR, R7QJR5_CHOCR, R7QKU5_CHOCR, R7QL01_CHOCR, R7QL13_CHOCR, R7QL84_CHOCR, R7QLV4_CHOCR, R7QNI0_CHOCR, R7QPD1_CHOCR, R7QQA4_CHOCR, R7QRD9_CHOCR, R7QU67_CHOCR, R7QUC1_CHOCR
Mixed, incl. Reverse transcriptase/retrotransposon-derived protein, RNase H-like domain, and Chromo domain: R7Q2U6_CHOCR, R7Q4X3_CHOCR, R7Q5W9_CHOCR, R7QG96_CHOCR, R7QGU1_CHOCR, R7QJI2_CHOCR, R7QKU5_CHOCR, R7QL84_CHOCR, R7QLV4_CHOCR, R7QQA4_CHOCR, R7QRD9_CHOCR, R7QU67_CHOCR
Mixed, incl. Chromo domain, and Reverse transcriptase domain: R7Q2U6_CHOCR, R7Q4X3_CHOCR, R7QGU1_CHOCR, R7QLV4_CHOCR, R7QQA4_CHOCR, R7QRD9_CHOCR
Aspartic peptidase domain superfamily, and Reverse transcriptase/Diguanylate cyclase domain: R7Q597_CHOCR, R7QCC2_CHOCR, R7QIA9_CHOCR, R7QL01_CHOCR, R7QNI0_CHOCR, R7QPD1_CHOCR
Reverse transcriptase (RNA-dependent DNA polymerase), and Integrase zinc-binding domain: R7QCX0_CHOCR, R7QHJ7_CHOCR, R7QIW2_CHOCR, R7QSB8_CHOCR, S0F3N3_CHOCR
Reverse transcriptase/retrotransposon-derived protein, RNase H-like domain, and Reverse transcriptase, RNase H-like domain: R7Q3Y6_CHOCR, R7Q743_CHOCR, R7Q9P3_CHOCR, R7QPB9_CHOCR, R7QRS9_CHOCR, R7QU32_CHOCR
Mixed, incl. H2C2 zinc finger, and Reverse transcriptase domain: R7Q6D0_CHOCR, R7Q8B2_CHOCR, R7Q960_CHOCR, R7QJW9_CHOCR, R7QLY9_CHOCR
phenylalanyl-tRNA aminoacylation: syfB, R7Q7X9_CHOCR, R7QBC7_CHOCR, R7QP70_CHOCR, S0F3V4_CHOCR
Alpha/Beta hydrolase fold, and Phosphatase regulator activity: R7Q251_CHOCR, R7Q3E1_CHOCR, R7Q418_CHOCR, R7Q4W6_CHOCR, R7Q5A3_CHOCR, R7Q693_CHOCR, R7Q779_CHOCR, R7Q7M2_CHOCR, R7Q7U9_CHOCR, R7Q8H7_CHOCR, R7Q9B7_CHOCR, R7QA40_CHOCR, R7QA80_CHOCR, R7QAB8_CHOCR, R7QAD0_CHOCR, R7QAG6_CHOCR, R7QAN2_CHOCR, R7QAS4_CHOCR, R7QBG9_CHOCR, R7QBJ4_CHOCR, R7QBJ6_CHOCR, R7QBV1_CHOCR, R7QD98_CHOCR, R7QDI9_CHOCR, R7QDZ5_CHOCR, R7QE09_CHOCR, R7QEK1_CHOCR, R7QEV6_CHOCR, R7QFS1_CHOCR, R7QFV8_CHOCR, R7QJB1_CHOCR, R7QK80_CHOCR, R7QLS6_CHOCR, R7QM75_CHOCR, R7QM78_CHOCR, R7QMW5_CHOCR, R7QMX7_CHOCR, R7QN97_CHOCR, R7QNE8_CHOCR, R7QNF5_CHOCR, R7QPI9_CHOCR, R7QPJ8_CHOCR, R7QPP1_CHOCR, R7QQ91_CHOCR, R7QQD3_CHOCR, R7QQY3_CHOCR, R7QR12_CHOCR, R7QRH3_CHOCR, R7QRM6_CHOCR, R7QRS6_CHOCR, R7QSM2_CHOCR, R7QSR7_CHOCR, R7QTW0_CHOCR
Mixed, incl. Phosphatase regulator activity, and Macromolecule depalmitoylation: R7Q251_CHOCR, R7Q4W6_CHOCR, R7Q5A3_CHOCR, R7Q693_CHOCR, R7Q7M2_CHOCR, R7Q7U9_CHOCR, R7Q8H7_CHOCR, R7Q9B7_CHOCR, R7QA40_CHOCR, R7QA80_CHOCR, R7QAB8_CHOCR, R7QAD0_CHOCR, R7QAG6_CHOCR, R7QAN2_CHOCR, R7QAS4_CHOCR, R7QBG9_CHOCR, R7QBJ4_CHOCR, R7QBV1_CHOCR, R7QD98_CHOCR, R7QDI9_CHOCR, R7QDZ5_CHOCR, R7QE09_CHOCR, R7QEK1_CHOCR, R7QFS1_CHOCR, R7QJB1_CHOCR, R7QK80_CHOCR, R7QLS6_CHOCR, R7QM75_CHOCR, R7QM78_CHOCR, R7QMW5_CHOCR, R7QMX7_CHOCR, R7QN97_CHOCR, R7QNE8_CHOCR, R7QPI9_CHOCR, R7QPJ8_CHOCR, R7QPP1_CHOCR, R7QQ91_CHOCR, R7QQD3_CHOCR, R7QQY3_CHOCR, R7QR12_CHOCR, R7QRH3_CHOCR, R7QRM6_CHOCR, R7QSM2_CHOCR, R7QSR7_CHOCR, R7QTW0_CHOCR
Phosphatase regulator activity, and Alpha/beta hydrolase fold-1: R7Q251_CHOCR, R7Q4W6_CHOCR, R7Q5A3_CHOCR, R7Q693_CHOCR, R7Q7M2_CHOCR, R7Q7U9_CHOCR, R7Q8H7_CHOCR, R7Q9B7_CHOCR, R7QA80_CHOCR, R7QAN2_CHOCR, R7QBG9_CHOCR, R7QBJ4_CHOCR, R7QDZ5_CHOCR, R7QE09_CHOCR, R7QEK1_CHOCR, R7QFS1_CHOCR, R7QJB1_CHOCR, R7QM75_CHOCR, R7QM78_CHOCR, R7QPI9_CHOCR, R7QPJ8_CHOCR, R7QPP1_CHOCR, R7QQ91_CHOCR, R7QQD3_CHOCR, R7QR12_CHOCR, R7QRH3_CHOCR, R7QRM6_CHOCR, R7QSM2_CHOCR, R7QSR7_CHOCR, R7QTW0_CHOCR
Phosphatase regulator activity, and Cyclin A/B1/B2 associated events during G2/M transition: R7Q251_CHOCR, R7Q693_CHOCR, R7Q7M2_CHOCR, R7Q7U9_CHOCR, R7Q8H7_CHOCR, R7Q9B7_CHOCR, R7QA80_CHOCR, R7QBG9_CHOCR, R7QBJ4_CHOCR, R7QDZ5_CHOCR, R7QE09_CHOCR, R7QFS1_CHOCR, R7QJB1_CHOCR, R7QM78_CHOCR, R7QPI9_CHOCR, R7QPP1_CHOCR, R7QQ91_CHOCR, R7QQD3_CHOCR, R7QR12_CHOCR, R7QRH3_CHOCR, R7QRM6_CHOCR, R7QSM2_CHOCR, R7QSR7_CHOCR, R7QTW0_CHOCR
Cyclin A/B1/B2 associated events during G2/M transition, and Phosphatase complex: R7Q251_CHOCR, R7Q693_CHOCR, R7Q7M2_CHOCR, R7Q7U9_CHOCR, R7Q8H7_CHOCR, R7Q9B7_CHOCR, R7QA80_CHOCR, R7QBG9_CHOCR, R7QDZ5_CHOCR, R7QFS1_CHOCR, R7QPI9_CHOCR, R7QPP1_CHOCR, R7QQ91_CHOCR, R7QQD3_CHOCR, R7QRH3_CHOCR, R7QRM6_CHOCR, R7QSM2_CHOCR, R7QSR7_CHOCR, R7QTW0_CHOCR
Cyclin A/B1/B2 associated events during G2/M transition, and Phosphatase complex: R7Q7U9_CHOCR, R7QA80_CHOCR, R7QBG9_CHOCR, R7QDZ5_CHOCR, R7QFS1_CHOCR, R7QPI9_CHOCR, R7QPP1_CHOCR, R7QQD3_CHOCR, R7QRH3_CHOCR, R7QSR7_CHOCR
Cyclin A/B1/B2 associated events during G2/M transition: R7Q7U9_CHOCR, R7QA80_CHOCR, R7QBG9_CHOCR, R7QFS1_CHOCR, R7QSR7_CHOCR
Regulation of dephosphorylation, and PTPA superfamily: R7Q251_CHOCR, R7Q8H7_CHOCR, R7Q9B7_CHOCR, R7QQ91_CHOCR, R7QSM2_CHOCR
Macromolecule depalmitoylation, and Glycerophosphodiester phosphodiesterase domain: R7QA40_CHOCR, R7QAB8_CHOCR, R7QAS4_CHOCR, R7QD98_CHOCR, R7QDI9_CHOCR, R7QLS6_CHOCR, R7QMW5_CHOCR, R7QMX7_CHOCR, R7QN97_CHOCR, R7QNE8_CHOCR, R7QQY3_CHOCR
Macromolecule depalmitoylation: R7QA40_CHOCR, R7QAB8_CHOCR, R7QAS4_CHOCR, R7QMX7_CHOCR, R7QNE8_CHOCR
Mixed, incl. RHD3/Sey1, and Zinc finger binding to DNA consensus sequence [AT]GATA[AG]: R7Q4K7_CHOCR, R7QFM7_CHOCR, R7QG26_CHOCR, R7QL23_CHOCR, R7QLT8_CHOCR, R7QNH1_CHOCR, R7QSZ4_CHOCR
Glycerophospholipid metabolism, and Glycosyl transferase, family 28, C-terminal: R7Q1E8_CHOCR, R7Q215_CHOCR, R7Q3M1_CHOCR, R7Q3W5_CHOCR, R7Q458_CHOCR, R7Q4C9_CHOCR, R7Q4P0_CHOCR, R7Q4Z5_CHOCR, R7Q649_CHOCR, R7Q6W2_CHOCR, R7Q770_CHOCR, R7Q789_CHOCR, R7Q7F4_CHOCR, R7Q8P1_CHOCR, R7Q8Q3_CHOCR, R7Q9H3_CHOCR, R7QAJ1_CHOCR, R7QBY3_CHOCR, R7QC06_CHOCR, R7QCB2_CHOCR, R7QDV2_CHOCR, R7QF03_CHOCR, R7QF63_CHOCR, R7QFQ3_CHOCR, R7QFX8_CHOCR, R7QG88_CHOCR, R7QH74_CHOCR, R7QIZ5_CHOCR, R7QKN2_CHOCR, R7QKV7_CHOCR, R7QL43_CHOCR, R7QMW6_CHOCR, R7QPK6_CHOCR, R7QPP9_CHOCR, R7QPW5_CHOCR, R7QQH1_CHOCR, R7QQN6_CHOCR, R7QQZ4_CHOCR, R7QRH6_CHOCR, R7QRP3_CHOCR, R7QSI6_CHOCR, R7QSI8_CHOCR, R7QU38_CHOCR, R7QUU7_CHOCR, R7QVE3_CHOCR, S0F3V5_CHOCR
Glycerophospholipid metabolism, and O-acyltransferase activity: R7Q1E8_CHOCR, R7Q3W5_CHOCR, R7Q458_CHOCR, R7Q4C9_CHOCR, R7Q4Z5_CHOCR, R7Q6W2_CHOCR, R7Q770_CHOCR, R7Q789_CHOCR, R7Q7F4_CHOCR, R7Q8P1_CHOCR, R7Q8Q3_CHOCR, R7Q9H3_CHOCR, R7QAJ1_CHOCR, R7QC06_CHOCR, R7QDV2_CHOCR, R7QF03_CHOCR, R7QFQ3_CHOCR, R7QFX8_CHOCR, R7QG88_CHOCR, R7QH74_CHOCR, R7QKN2_CHOCR, R7QKV7_CHOCR, R7QMW6_CHOCR, R7QQH1_CHOCR, R7QQN6_CHOCR, R7QQZ4_CHOCR, R7QRH6_CHOCR, R7QRP3_CHOCR, R7QSI6_CHOCR, R7QSI8_CHOCR, R7QU38_CHOCR, R7QUU7_CHOCR, R7QVE3_CHOCR, S0F3V5_CHOCR
Glycerophospholipid metabolism: R7Q1E8_CHOCR, R7Q458_CHOCR, R7Q4Z5_CHOCR, R7Q6W2_CHOCR, R7Q770_CHOCR, R7Q789_CHOCR, R7Q7F4_CHOCR, R7Q8P1_CHOCR, R7Q9H3_CHOCR, R7QAJ1_CHOCR, R7QC06_CHOCR, R7QDV2_CHOCR, R7QF03_CHOCR, R7QFQ3_CHOCR, R7QFX8_CHOCR, R7QG88_CHOCR, R7QH74_CHOCR, R7QKN2_CHOCR, R7QMW6_CHOCR, R7QQN6_CHOCR, R7QQZ4_CHOCR, R7QRH6_CHOCR, R7QRP3_CHOCR, R7QSI8_CHOCR, R7QUU7_CHOCR, R7QVE3_CHOCR
Glycerophospholipid metabolism: R7Q1E8_CHOCR, R7Q458_CHOCR, R7Q4Z5_CHOCR, R7Q6W2_CHOCR, R7Q770_CHOCR, R7Q7F4_CHOCR, R7Q8P1_CHOCR, R7Q9H3_CHOCR, R7QAJ1_CHOCR, R7QDV2_CHOCR, R7QF03_CHOCR, R7QFQ3_CHOCR, R7QH74_CHOCR, R7QKN2_CHOCR, R7QQN6_CHOCR, R7QQZ4_CHOCR, R7QRH6_CHOCR, R7QSI8_CHOCR, R7QUU7_CHOCR, R7QVE3_CHOCR
Glycerophospholipid metabolism: R7Q1E8_CHOCR, R7Q458_CHOCR, R7Q6W2_CHOCR, R7Q7F4_CHOCR, R7QAJ1_CHOCR, R7QDV2_CHOCR, R7QF03_CHOCR, R7QFQ3_CHOCR, R7QH74_CHOCR, R7QKN2_CHOCR, R7QQZ4_CHOCR, R7QRH6_CHOCR, R7QSI8_CHOCR
Phospholipid/glycerol acyltransferase: R7Q1E8_CHOCR, R7Q7F4_CHOCR, R7QDV2_CHOCR, R7QF03_CHOCR, R7QQZ4_CHOCR
Triglyceride metabolic process, and Phospholipase D family: R7Q6W2_CHOCR, R7QAJ1_CHOCR, R7QH74_CHOCR, R7QKN2_CHOCR, R7QSI8_CHOCR
Phospholipid methyltransferase , and Phospholipase D family: R7Q789_CHOCR, R7QC06_CHOCR, R7QG88_CHOCR, R7QMW6_CHOCR, R7QRP3_CHOCR
Glycosyl transferase, family 28, C-terminal, and UDP-GlcNAc-dolichyl-phosphate GlcNAc phosphotransferase: R7Q215_CHOCR, R7Q3M1_CHOCR, R7Q4P0_CHOCR, R7Q649_CHOCR, R7QF63_CHOCR, R7QIZ5_CHOCR, R7QL43_CHOCR, R7QPK6_CHOCR, R7QPP9_CHOCR, R7QPW5_CHOCR
UDP-galactosyltransferase activity: R7Q4P0_CHOCR, R7Q649_CHOCR, R7QIZ5_CHOCR, R7QPK6_CHOCR, R7QPP9_CHOCR
Inositol phosphate metabolism, and Inositol phosphate biosynthetic process: R7Q7C4_CHOCR, R7Q7W1_CHOCR, R7Q945_CHOCR, R7QAH7_CHOCR, R7QAQ7_CHOCR, R7QAR7_CHOCR, R7QF07_CHOCR, R7QHF5_CHOCR, R7QHS4_CHOCR, R7QHT2_CHOCR, R7QID2_CHOCR, R7QKP5_CHOCR, R7QN95_CHOCR, R7QP90_CHOCR, R7QRF3_CHOCR, R7QSR5_CHOCR
Inositol phosphate metabolism: R7Q7C4_CHOCR, R7Q945_CHOCR, R7QAH7_CHOCR, R7QAQ7_CHOCR, R7QF07_CHOCR, R7QHS4_CHOCR, R7QN95_CHOCR, R7QSR5_CHOCR
Phosphatidylinositol signaling system: R7Q7W1_CHOCR, R7QHF5_CHOCR, R7QHT2_CHOCR, R7QID2_CHOCR, R7QKP5_CHOCR, R7QRF3_CHOCR
Mixed, incl. Phosphatidylinositol transfer activity, and Dullard phosphatase domain, eukaryotic: R7Q5L2_CHOCR, R7Q6X7_CHOCR, R7QAM6_CHOCR, R7QF17_CHOCR, R7QF67_CHOCR, R7QHZ5_CHOCR, R7QIP8_CHOCR, R7QKX6_CHOCR, R7QNV8_CHOCR, R7QRU8_CHOCR, R7QSK9_CHOCR
Phosphatidylinositol transfer activity, and Dullard phosphatase domain, eukaryotic: R7Q5L2_CHOCR, R7Q6X7_CHOCR, R7QAM6_CHOCR, R7QF17_CHOCR, R7QF67_CHOCR, R7QKX6_CHOCR
TLC domain, and Protein homooligomerization: R7Q4D5_CHOCR, R7Q9A4_CHOCR, R7QF64_CHOCR, R7QGD2_CHOCR, R7QSB7_CHOCR
Mixed, incl. Sphingolipid metabolism, and The phototransduction cascade: R7Q2I0_CHOCR, R7Q3B5_CHOCR, R7Q426_CHOCR, R7Q5K2_CHOCR, R7Q834_CHOCR, R7QA67_CHOCR, R7QAM2_CHOCR, R7QB19_CHOCR, R7QC72_CHOCR, R7QCL4_CHOCR, R7QFB8_CHOCR, R7QFQ0_CHOCR, R7QG34_CHOCR, R7QGC4_CHOCR, R7QH13_CHOCR, R7QI83_CHOCR, R7QIK5_CHOCR, R7QKJ1_CHOCR, R7QKU6_CHOCR, R7QL00_CHOCR, R7QLK3_CHOCR, R7QN57_CHOCR, R7QP93_CHOCR, R7QQ88_CHOCR, R7QR28_CHOCR, R7QSU2_CHOCR, R7QU10_CHOCR, S0F2Y5_CHOCR
Sphingolipid metabolism, and Chloride channel, core: R7Q2I0_CHOCR, R7Q3B5_CHOCR, R7Q426_CHOCR, R7Q5K2_CHOCR, R7QA67_CHOCR, R7QAM2_CHOCR, R7QC72_CHOCR, R7QFB8_CHOCR, R7QFQ0_CHOCR, R7QG34_CHOCR, R7QGC4_CHOCR, R7QH13_CHOCR, R7QI83_CHOCR, R7QIK5_CHOCR, R7QKJ1_CHOCR, R7QKU6_CHOCR, R7QL00_CHOCR, R7QN57_CHOCR, R7QP93_CHOCR, R7QQ88_CHOCR, R7QR28_CHOCR, R7QU10_CHOCR, S0F2Y5_CHOCR
Ceramide metabolic process, and Glycosphingolipid metabolism: R7Q3B5_CHOCR, R7Q5K2_CHOCR, R7QAM2_CHOCR, R7QC72_CHOCR, R7QFB8_CHOCR, R7QFQ0_CHOCR, R7QH13_CHOCR, R7QKJ1_CHOCR, R7QKU6_CHOCR, R7QQ88_CHOCR, R7QR28_CHOCR
